Path2Models BMID000000140944: Cysteine and methionine metabolism
Organism: Giardia intestinalis (strain ATCC 50803 / WB clone C6)
7 reactions and 3 genes.
The model assigns no subsystems; reactions are grouped by the KEGG pathway of their KEGG reaction, so a group may be only a fragment of its pathway. Arrows are two-way because the pipeline did not curate directions.

- adenine + 5-S-methyl-5-thio-alpha-D-ribofuranose <=> 5'-S-methyl-5'-thioadenosine + H2O in the intracellular. Methylthioadenosine methylthioribohydrolase (EC 3.2.2.16, 3.2.2.9), encoded by GL50803_4059. KEGG R01401.
- H2O + ATP + L-methionine zwitterion <=> diphosphate(3-) + S-adenosyl-L-methionine + phosphate in the intracellular. ATP:L-methionine S-adenosyltransferase (EC 2.5.1.6), encoded by GL50803_5659. KEGG R00177.
- adenine + S-(5-deoxy-D-ribos-5-yl)-L-homocysteine zwitterion <=> S-adenosyl-L-homocysteine + H2O in the intracellular. S-Adenosyl-L-homocysteine homocysteinylribohydrolase (EC 3.2.2.9), encoded by GL50803_4059. KEGG R00194.
- 2-oxoglutarate + L-cysteate(1-) <=> 3-sulfonatopyruvate(2-) + L-glutamate in the intracellular. L-cysteate:2-oxoglutarate aminotransferase (EC 2.6.1.1), encoded by GL50803_91056. KEGG R02433.
- 2-oxoglutarate + 3-sulfino-L-alanine <=> 3-sulfinyl-pyruvate + L-glutamate in the intracellular. 3-sulfino-L-alanine:2-oxoglutarate aminotransferase (EC 2.6.1.-, 2.6.1.1), encoded by GL50803_91056. KEGG R02619.
- 2-oxoglutarate + L-cysteine zwitterion <=> 3-mercaptopyruvate + L-glutamate in the intracellular. L-Cysteine:2-oxoglutarate aminotransferase (EC 2.6.1.1, 2.6.1.3), encoded by GL50803_91056. KEGG R00895.
- 2-oxoglutarate + L-cysteine zwitterion <=> 3-mercaptopyruvate + glutamate(1-) in the intracellular. L-cysteine:2-oxoglutarate aminotransferase (EC 2.6.1.1), encoded by GL50803_91056. KEGG R00896.